SRPK3: predicted functional interactions
Reactome functional interaction network. Organism: Homo sapiens.

SRPK3 has a predicted functional interaction (classifier score) with MAPK12 (0.92), PKN3 (0.91), SRPK1 (0.92), SRPK2 (0.92), U2AF2 (0.92).